Bradyrhizobium sp. 590_E5_N4_2
==============================

Carbohydrate-active enzymes of this genome, by CAZy family (locus or protein name [GenBank protein]).
Taxonomy ID: 3240369
Lineage: cellular organisms; Bacteria; Pseudomonadati; Pseudomonadota; Alphaproteobacteria; Hyphomicrobiales; Nitrobacteraceae; Bradyrhizobium; unclassified Bradyrhizobium
Glycoside Hydrolases (GH) in 45 proteins; GlycosylTransferases (GT) in 69 proteins; Polysaccharide Lyases (PL) in 1 proteins; Carbohydrate Esterases (CE) in 9 proteins; Carbohydrate-Binding Modules (CBM) in 6 proteins

GH1 (2): AB7213_32535 [XZB36134.1]; AB7213_40070 [XZB37454.1]
GH3 (2): AB7213_06750 [XZB31296.1]; AB7213_24225 (NagZ) [XZB34586.1]
GH5 (1): AB7213_16945 [XZB33216.1]
GH10 (1): AB7213_35990 [XZB36777.1]
GH12 (2): AB7213_38655 [XZB37206.1]; AB7213_37170 [XZB36977.1]
GH13 (6): AB7213_35250 [XZB36633.1]; AB7213_35275 (TreY) [XZB36638.1]; AB7213_42685 [XZB37957.1]; AB7213_42690 [XZB37958.1]; AB7213_35255 (TreS) [XZB36634.1]; AB7213_29430 (fragment) [XZB35553.1]
GH15 (1): AB7213_35240 [XZB36631.1]
GH16 (1): AB7213_40075 [XZB37455.1]
GH17 (1): AB7213_23700 [XZB34490.1]
GH17+GT2 (1): AB7213_23710 [XZB34492.1]
GH23 (6): AB7213_26200 [XZB34959.1]; AB7213_25890 [XZB34902.1]; AB7213_04080 [XZB30820.1]; AB7213_28370 [XZB35363.1]; AB7213_13570 [XZB32578.1]; AB7213_24305 [XZB34602.1]
GH28 (1): AB7213_37050 [XZB36959.1]
GH39 (1): AB7213_11530 [XZB38101.1]
GH77 (1): AB7213_35245 (MalQ) [XZB36632.1]
GH79 (1): AB7213_35445 [XZB36671.1]
GH102 (1): AB7213_00980 (MltA) [XZB30238.1]
GH103 (7): AB7213_19475 [XZB33694.1]; AB7213_22055 [XZB34187.1]; AB7213_11885 [XZB32258.1]; AB7213_08225 [XZB31574.1]; AB7213_39345 [XZB37321.1]; AB7213_24070 [XZB34558.1]; AB7213_34830 [XZB36556.1]
GH130 (1): AB7213_26220 [XZB34963.1]
GH176 (1): AB7213_13835 [XZB32624.1]
GHnc (4): AB7213_11500 [XZB32184.1]; AB7213_35730 [XZB36727.1]; AB7213_29615 [XZB35587.1]; AB7213_10310 [XZB31965.1]
GT1 (1): AB7213_13485 [XZB32562.1]
GT2 (14): AB7213_31520 [XZB35944.1]; AB7213_31535 [XZB35947.1]; AB7213_34940 [XZB36575.1]; AB7213_28995 [XZB35483.1]; AB7213_06965 [XZB31338.1]; AB7213_06970 [XZB31339.1]; AB7213_31475 [XZB35935.1]; AB7213_11890 [XZB38104.1]; AB7213_27800 [XZB35257.1]; AB7213_31540 [XZB35948.1]; AB7213_15640 [XZB32968.1]; AB7213_07200 [XZB31383.1]; AB7213_36930 (NodC) [XZB36938.1]; AB7213_22765 [XZB34321.1]
GT4 (24): AB7213_31515 [XZB35943.1]; AB7213_31105 [XZB35867.1]; AB7213_29340 [XZB35539.1]; AB7213_33180 [XZB36255.1]; AB7213_04795 [XZB30928.1]; AB7213_11525 [XZB32189.1]; AB7213_18290 [XZB33475.1]; AB7213_33135 [XZB36246.1]; AB7213_25430 [XZB34818.1]; AB7213_21705 [XZB34118.1]; AB7213_11510 [XZB32186.1]; AB7213_11520 [XZB32188.1]; AB7213_26670 [XZB35046.1]; AB7213_11545 [XZB32192.1]; AB7213_16915 [XZB33211.1]; AB7213_21695 [XZB34116.1]; AB7213_33185 [XZB36256.1]; AB7213_13825 [XZB32622.1]; AB7213_31605 [XZB38246.1]; AB7213_11550 [XZB32193.1]; AB7213_31245 [XZB35895.1]; AB7213_26225 [XZB34964.1]; AB7213_18295 [XZB33476.1]; AB7213_34570 [XZB36508.1]
GT5 (2): AB7213_13955 (GlgA) [XZB32648.1]; AB7213_33640 (GlgA) [XZB36334.1]
GT9 (1): AB7213_31240 (WaaF) [XZB35894.1]
GT11 (1): AB7213_31485 [XZB35937.1]
GT19 (1): AB7213_24760 (LpxB) [XZB34692.1]
GT20 (1): AB7213_02635 [XZB30549.1]
GT23 (1): AB7213_36900 [XZB36933.1]
GT26 (1): AB7213_06950 [XZB31335.1]
GT28 (1): AB7213_34400 (MurG) [XZB36476.1]
GT30 (1): AB7213_07255 [XZB31394.1]
GT32 (1): AB7213_01725 [XZB30377.1]
GT35 (1): AB7213_04925 [XZB30953.1]
GT39 (1): AB7213_11710 [XZB32225.1]
GT41 (5): AB7213_22810 [XZB34330.1]; AB7213_22820 [XZB34332.1]; AB7213_28905 [XZB35468.1]; AB7213_25910 [XZB34905.1]; AB7213_22815 [XZB34331.1]
GT51 (5): AB7213_22750 (PbpC) [XZB34318.1]; AB7213_42465 (MtgA) [XZB37916.1]; AB7213_42645 [XZB37949.1]; AB7213_15590 [XZB32960.1]; AB7213_21660 [XZB34109.1]
GT119 (1): AB7213_34405 (FtsW) [XZB36477.1]
GT121 (3): AB7213_31225 [XZB35891.1]; AB7213_18325 [XZB33481.1]; AB7213_21690 [XZB34115.1]
GTnc (2): AB7213_12215 [XZB32319.1]; AB7213_15380 [XZB32919.1]
PL12 (1): AB7213_33235 [XZB36262.1]
CE4 (7): AB7213_04150 (fragment) [XZB30831.1]; AB7213_36935 (NodB) [XZB36939.1]; AB7213_01385 [XZB30311.1]; AB7213_32460 (PuuE) [XZB36119.1]; AB7213_20910 [XZB33966.1]; AB7213_26855 [XZB35080.1]; AB7213_26850 [XZB35079.1]
CE8 (1): AB7213_37045 [XZB36958.1]
CE11 (1): AB7213_34365 (LpxC) [XZB36469.1]
CBM48+GH13 (3): AB7213_35270 (TreZ) [XZB36637.1]; AB7213_35265 (GlgX) [XZB36636.1]; AB7213_35260 (GlgB) [XZB36635.1]
CBM50 (1): AB7213_02435 [XZB30513.1]
CBM50+CBM50 (1): AB7213_24170 [XZB34575.1]
CBMnc (1): AB7213_07050 [XZB31355.1]